Organism: Bacillus aerolatus. Proteins placed by automatic annotation (unreviewed entries).

Sub-pathway: D-alanine from L-alanine
Step 1 of 1: alanine racemase (EC 5.1.1.1). Genes: F9802_16690 (A0A6I1FC14)
  L-alanine = D-alanine [RHEA:20249]

Pathway: D-alanine biosynthesis (amino-acid biosynthesis) in Bacillus aerolatus.
